Organism: Miscanthus sinensis
Source: MapMan bin assignment (PLAZA 5.0)

Genes assigned to this bin (2):
- Misin02G381900
- Misin02G390200

MapMan bin: Lipid metabolism > glycerolipid biosynthesis > diacylglycerol > phosphatidate phosphatase (LPP-gamma)
Identifier: 5.2.2.3
Parent bin: Lipid metabolism > glycerolipid biosynthesis > diacylglycerol
